Gut microbiome atlas model msp_1428: Pantothenate and CoA biosynthesis
Organism: unclassified Lachnospiraceae (metagenomic species pangenome msp_1428)
8 reactions.
The model file names no subsystems; reactions are grouped by the subsystem or pathway that their identifiers have in BiGG, VMH, KEGG or MetaCyc, so a group may be only a fragment of its pathway.

reaction | equation | compartment | EC | gene rule | PMID
rxn00003: 2-Acetolactate pyruvate-lyase (carboxylating) | 2 Pyruvate + H+ => CO2 + ALCTT | cytosol | 2.2.1.6, 4.1.3.18 | - | -
rxn02128: ATP:pantothenate 4'-phosphotransferase | ATP + Pantetheine => ADP + Phosphopantetheine | cytosol | 2.7.1.33, 2.7.1.34 | - | -
rxn02175: ATP:pantetheine-4'-phosphate adenylyltransferase | ATP + Phosphopantetheine <=> PPi + Dephospho-CoA | cytosol | 2.7.7.3 | - | -
rxn00100: ATP:dephospho-CoA 3'-phosphotransferase | ATP + Dephospho-CoA => ADP + CoA | cytosol | 2.7.1.24 | - | -
rxn03047: ATP:pantothenate 4'-phosphotransferase | ATP + N-Pantothenoylcysteine <=> ADP + (R)-4'-Phosphopantothenoyl-L-cysteine | cytosol | 2.7.1.33 | - | -
rxn02341: N-[(R)-4'-Phosphopantothenoyl]-L-cysteine carboxy-lyase | H+ + (R)-4'-Phosphopantothenoyl-L-cysteine => CO2 + Phosphopantetheine | cytosol | 4.1.1.36 | - | -
rxn06023: CoA:apo-[acyl-carrier-protein] pantetheinephosphotransferase | CoA + apo-ACP => Adenosine 3-5-bisphosphate + ACP | cytosol | 2.7.8.7 | - | -
rxn12510: ATP:pantothenate 4'-phosphotransferase | ATP + PAN => ADP + 4-phosphopantothenate | cytosol | 2.7.1.33 | - | -